Organism: Mus musculus (translated from human by orthology)
Evidence: text mining, prediction, high-throughput screens or automatic expansion of pathway diagrams; not curated as such by hand

Text-mined or predicted regulation:
Tal1 (T-cell acute lymphocytic leukemia protein 1 homolog) regulates transcription of [this gene product] [PAZAR, DoRothEA confidence D; PMID 21795385]
Transcription factors without a cited paper, each regulates transcription of [this gene product]: Cebpa, Ctcf, Egr1, Ets1, Fos, Hnf4a, Prdm14 [PAZAR, DoRothEA confidence D]

Target: Tfap2e
Identifier: Q6VUP9
Protein name: Transcription factor AP-2-epsilon